Folate metabolism in Staphylococcus lentus ERR2221130
Subsystem of AGORA2 Staphylococcus lentus ERR2221130, a genome-scale metabolic model of Staphylococcus lentus ERR2221130, version 2.01. It holds 22 reactions and 15 genes.

- chorismate + L-glutamine → 4-amino-4-deoxychorismate + L-glutamate in the cytosol. 4-amino-4-deoxychorismate synthase (EC 2.6.1.85), encoded by ERR2221130.contigs.RAST.CDS.475 or ERR2221130.contigs.RAST.CDS.385 or ERR2221130.contigs.RAST.CDS.474.
- 4-amino-4-deoxychorismate → 4-Aminobenzoate + H+ + Pyruvate in the cytosol. 4-aminobenzoate synthase (EC 4.1.3.38), encoded by ERR2221130.contigs.RAST.CDS.474.
- 2-Amino-4-hydroxy-6-hydroxymethyl-7,8-dihydropteridine + 4-Aminobenzoate → Dihydropteroate + H2O in the cytosol. dihydropteroate synthase (EC 2.5.1.15), encoded by ERR2221130.contigs.RAST.CDS.288.
- ATP + Dihydropteroate + L-glutamate → ADP + 7,8-Dihydrofolate + H+ + phosphate in the cytosol. dihydrofolate synthase (EC 6.3.2.12), encoded by ERR2221130.contigs.RAST.CDS.2001 and ERR2221130.contigs.RAST.CDS.2001.
- 7,8-Dihydrofolate + NADP+ ⇌ Folate + NADPH in the cytosol. dihydrofolate reductase (EC 1.5.1.3), encoded by ERR2221130.contigs.RAST.CDS.690.
- 7,8-Dihydrofolate + H+ + NADPH ⇌ NADP+ + 5,6,7,8-Tetrahydrofolate in the cytosol. Dihydrofolate Reductase (EC 1.5.1.3), encoded by ERR2221130.contigs.RAST.CDS.690.
- ATP + L-glutamate + 5,6,7,8-Tetrahydrofolate → ADP + H+ + phosphate + Tetrahydrofolyl-[Glu](2) in the cytosol. TetrahydrofolateL-glutamate gamma-ligase (ADP-forming) (EC 6.3.2.17), encoded by ERR2221130.contigs.RAST.CDS.2001 and ERR2221130.contigs.RAST.CDS.2001.
- ATP + Formate + 5,6,7,8-Tetrahydrofolate → 10-Formyltetrahydrofolate + ADP + phosphate in the cytosol. Formate-Tetrahydrofolate Ligase (EC 6.3.2.17), encoded by ERR2221130.contigs.RAST.CDS.857.
- 10-Formyltetrahydrofolate + ATP + 4 L-glutamate → 10-formyltetrahydrofolate-[Glu](5) + ADP + 3 H2O + H+ + phosphate in the cytosol. Folylpolyglutamate Synthetase (10Fthf) (EC 6.3.2.17), encoded by ERR2221130.contigs.RAST.CDS.2001 and ERR2221130.contigs.RAST.CDS.2001.
- 10-Formyltetrahydrofolate + H2O → Formate + H+ + 5,6,7,8-Tetrahydrofolate in the cytosol. formyltetrahydrofolate deformylase (EC 3.5.1.10), encoded by ERR2221130.contigs.RAST.CDS.1790.
- H2O + 5,10-Methenyltetrahydrofolate ⇌ 10-Formyltetrahydrofolate + H+ in the cytosol. Methenyltetrahydrofolate Cyclohydrolase (EC 3.5.4.9), encoded by ERR2221130.contigs.RAST.CDS.857 or (ERR2221130.contigs.RAST.CDS.609 and ERR2221130.contigs.RAST.CDS.609).
- 2-Amino-4-hydroxy-6-hydroxymethyl-7,8-dihydropteridine diphosphate + 4-Aminobenzoate → Dihydropteroate + Diphosphate in the cytosol. dihydropteroate synthase (EC 2.5.1.15), encoded by ERR2221130.contigs.RAST.CDS.288.
- 7,8-dihydroneopterin 3-triphosphate(4-) + 3 H2O → Dihydroneopterin + 2 H+ + 3 phosphate in the cytosol. alkaline phosphatase (Dihydroneopterin) (EC 3.1.3.1), encoded by ERR2221130.contigs.RAST.CDS.369.
- Dihydroneopterin → 2-Amino-4-hydroxy-6-hydroxymethyl-7,8-dihydropteridine + glycolaldehyde in the cytosol. dihydroneopterin aldolase (EC 4.1.2.25), encoded by ERR2221130.contigs.RAST.CDS.287.
- 2-Amino-4-hydroxy-6-hydroxymethyl-7,8-dihydropteridine + ATP → 2-Amino-4-hydroxy-6-hydroxymethyl-7,8-dihydropteridine diphosphate + AMP + H+ in the cytosol. 2-amino-4-hydroxy-6-hydroxymethyldihydropteridine diphosphokinase (EC 2.7.6.3), encoded by ERR2221130.contigs.RAST.CDS.286.
- 5-formyltetrahydrofolate(2-) + ATP → ADP + 5,10-Methenyltetrahydrofolate + phosphate in the cytosol. 5-Formethyltetrahydrofolate Cyclo-Ligase (EC 6.3.3.2), encoded by ERR2221130.contigs.RAST.CDS.2614.
- 5,10-Methylenetetrahydrofolate + NADP+ ⇌ 5,10-Methenyltetrahydrofolate + NADPH in the cytosol. Methylenetetrahydrofolate Dehydrogenase (NADP) (EC 1.5.1.5), encoded by ERR2221130.contigs.RAST.CDS.609 and ERR2221130.contigs.RAST.CDS.609.
- 5-Methyltetrahydrofolate + NADP+ ⇌ 2 H+ + 5,10-Methylenetetrahydrofolate + NADPH in the cytosol. methylenetetrahydrofolate reductase NADPH2 (EC 1.5.1.20), encoded by ERR2221130.contigs.RAST.CDS.2342.
- GTP + H2O → Formamidopyrimidine nucleoside triphosphate in the cytosol. GTP 7, 8-8, 9-Dihydrolase (EC 3.5.4.16), encoded by ERR2221130.contigs.RAST.CDS.670.
- Formamidopyrimidine nucleoside triphosphate + H2O → 2,5-Diaminopyrimidine nucleoside triphosphate + Formate + H+ in the cytosol. Formamidopyrimidine Nucleoside Triphosphate 7, 8-8, 9-Dihydrolase (EC 3.5.4.16), encoded by ERR2221130.contigs.RAST.CDS.670.
- 2,5-Diaminopyrimidine nucleoside triphosphate → 2,5-Diamino-6-(5-triphosphoryl-3,4-trihydroxy-2-oxopentyl)- amino-4-oxopyrimidine in the cytosol. GTP 7, 8-8, 9-Dihydrolase (EC 3.5.4.16), encoded by ERR2221130.contigs.RAST.CDS.670.
- 7,8-dihydroneopterin 3-triphosphate(4-) + H2O → 2,5-Diamino-6-(5-triphosphoryl-3,4-trihydroxy-2-oxopentyl)- amino-4-oxopyrimidine in the cytosol. 2-Amino-4-Hydroxy-6- (Erythro-1, 2, 3-Trihydroxypropyl) Dihydropteridine Triphosphate 7, 8-8, 9-Dihydrolase (EC 3.5.4.16), encoded by ERR2221130.contigs.RAST.CDS.670.

Genes: ERR2221130.contigs.RAST.CDS.474, ERR2221130.contigs.RAST.CDS.475, ERR2221130.contigs.RAST.CDS.385, ERR2221130.contigs.RAST.CDS.369, ERR2221130.contigs.RAST.CDS.690, ERR2221130.contigs.RAST.CDS.2001, ERR2221130.contigs.RAST.CDS.287, ERR2221130.contigs.RAST.CDS.288, ERR2221130.contigs.RAST.CDS.2614, ERR2221130.contigs.RAST.CDS.1790, ERR2221130.contigs.RAST.CDS.857, ERR2221130.contigs.RAST.CDS.286, ERR2221130.contigs.RAST.CDS.2342, ERR2221130.contigs.RAST.CDS.609, ERR2221130.contigs.RAST.CDS.670